Organism: Paraburkholderia graminis C4D1M. Proteins placed by automatic annotation (unreviewed entries).

Sub-pathway: (R)-lactate from methylglyoxal
Step 1 of 2: lactoylglutathione lyase (EC 4.4.1.5). Genes: BgramDRAFT_1382 (B1FWK0)
  (R)-S-lactoylglutathione = methylglyoxal + glutathione [RHEA:19069]
Step 2 of 2: hydroxyacylglutathione hydrolase (EC 3.1.2.6). Genes: gloB (BgramDRAFT_5406, B1G7N4)
  an S-(2-hydroxyacyl)glutathione + H2O = a 2-hydroxy carboxylate + glutathione + H(+) [RHEA:21864]

Pathway: methylglyoxal degradation (secondary metabolite metabolism) in Paraburkholderia graminis C4D1M.
